Amino sugar and nucleotide sugar metabolism - Staphylococcus chromogenes
KEGG pathway schr00520
Organism: Staphylococcus chromogenes (Prokaryotes > Bacteria > Bacilli > Staphylococcus)
The steps and any description are KEGG's general ones. This genome's genes are matched to them by orthology.
Class: Metabolism > Glycan biosynthesis and metabolism

## UDP-MurNAc biosynthesis, Fru-6P => UDP-MurNAc (module M00995, complete in this genome)
1) D-Fructose 6-phosphate => D-Glucosamine 6-phosphate. L-Glutamine + D-Fructose 6-phosphate <=> L-Glutamate + D-Glucosamine 6-phosphate (R00768, EC 2.6.1.16). Catalysed by glutamine---fructose-6-phosphate transaminase (isomerizing): glmS (DWB92_03350).
2) D-Glucosamine 6-phosphate <=> alpha-D-Glucosamine 1-phosphate. alpha-D-Glucosamine 1-phosphate <=> D-Glucosamine 6-phosphate (R02060, EC 5.4.2.10). Catalysed by phosphoglucosamine mutase: DWB92_03335.
3) alpha-D-Glucosamine 1-phosphate => N-Acetyl-alpha-D-glucosamine 1-phosphate. Acetyl-CoA + alpha-D-Glucosamine 1-phosphate <=> CoA + N-Acetyl-alpha-D-glucosamine 1-phosphate (R05332, EC 2.3.1.157). Catalysed by bifunctional UDP-N-acetylglucosamine pyrophosphorylase / glucosamine-1-phosphate N-acetyltransferase: DWB92_11390.
4) N-Acetyl-alpha-D-glucosamine 1-phosphate => UDP-N-acetyl-alpha-D-glucosamine. UTP + N-Acetyl-alpha-D-glucosamine 1-phosphate <=> Diphosphate + UDP-N-acetyl-alpha-D-glucosamine (R00416, EC 2.7.7.23). Catalysed by bifunctional UDP-N-acetylglucosamine pyrophosphorylase / glucosamine-1-phosphate N-acetyltransferase: DWB92_11390.
5) UDP-N-acetyl-alpha-D-glucosamine => UDP-N-acetyl-3-(1-carboxyvinyl)-D-glucosamine. Phosphoenolpyruvate + UDP-N-acetyl-alpha-D-glucosamine <=> UDP-N-acetyl-3-(1-carboxyvinyl)-D-glucosamine + Orthophosphate (R00660, EC 2.5.1.7). Catalysed by UDP-N-acetylglucosamine 1-carboxyvinyltransferase: DWB92_03475, murA (DWB92_03595).
6) UDP-N-acetyl-3-(1-carboxyvinyl)-D-glucosamine => UDP-N-acetylmuramate. UDP-N-acetylmuramate + NAD+ <=> UDP-N-acetyl-3-(1-carboxyvinyl)-D-glucosamine + NADH + H+ (R03191, EC 1.3.1.98). Catalysed by UDP-N-acetylmuramate dehydrogenase: DWB92_10200. Alternatively: UDP-N-acetylmuramate + NADP+ <=> UDP-N-acetyl-3-(1-carboxyvinyl)-D-glucosamine + NADPH + H+ (R03192, EC 1.3.1.98). Catalysed by UDP-N-acetylmuramate dehydrogenase: DWB92_10200.

## UDP-Glc biosynthesis, Glc => UDP-Glc (module M00549, complete in this genome)
1) alpha-D-Glucose => alpha-D-Glucose 6-phosphate. ATP + alpha-D-Glucose <=> ADP + alpha-D-Glucose 6-phosphate (R01786, EC 2.7.1.2). Catalysed by glucokinase: DWB92_06355.
2) alpha-D-Glucose 6-phosphate <=> D-Glucose 1-phosphate. D-Glucose 1-phosphate <=> alpha-D-Glucose 6-phosphate (R00959, EC 5.4.2.2). Catalysed by phosphoglucomutase: DWB92_08565.
3) D-Glucose 1-phosphate <=> UDP-glucose. UTP + D-Glucose 1-phosphate <=> Diphosphate + UDP-glucose (R00289, EC 2.7.7.9). Catalysed by UTP--glucose-1-phosphate uridylyltransferase: galU (DWB92_02360).

## Further reactions
- D-Glucosamine 6-phosphate => D-Fructose 6-phosphate. D-Glucosamine 6-phosphate + H2O <=> D-Fructose 6-phosphate + Ammonia (R00765, EC 3.5.99.6). Catalysed by glucosamine-6-phosphate deaminase: nagB (DWB92_10945).
- UDP-N-acetyl-alpha-D-glucosamine <=> UDP-N-acetyl-D-mannosamine (R00420, EC 5.1.3.14). Catalysed by UDP-N-acetylglucosamine 2-epimerase (non-hydrolysing): DWB92_03540.
- N-Acetyl-D-glucosamine 6-phosphate => D-Glucosamine 6-phosphate. N-Acetyl-D-glucosamine 6-phosphate + H2O <=> D-Glucosamine 6-phosphate + Acetate (R02059, EC 3.5.1.25). Catalysed by N-acetylglucosamine-6-phosphate deacetylase: nagA (DWB92_04630).
- N-Acetyl-D-glucosamine => N-Acetyl-D-glucosamine 6-phosphate. Protein N(pi)-phospho-L-histidine + N-Acetyl-D-glucosamine <=> Protein histidine + N-Acetyl-D-glucosamine 6-phosphate (R05199, EC 2.7.1.193). Catalysed by sugar PTS system EIIA component: DWB92_06880; N-acetylglucosamine PTS system EIICBA or EIICB component: DWB92_01675.
- N-Acetylmuramic acid 6-phosphate <=> N-Acetyl-D-glucosamine 6-phosphate. (R)-Lactate + N-Acetyl-D-glucosamine 6-phosphate <=> N-Acetylmuramic acid 6-phosphate + H2O (R08555, EC 4.2.1.126). Catalysed by N-acetylmuramic acid 6-phosphate etherase: murQ (DWB92_02690).
- N-Acetylmuramate => N-Acetylmuramic acid 6-phosphate. N-Acetylmuramate + Protein N(pi)-phospho-L-histidine <=> N-Acetylmuramic acid 6-phosphate + Protein histidine (R08559, EC 2.7.1.192). Catalysed by sugar PTS system EIIA component: DWB92_06880.
- alpha-D-Glucose 6-phosphate <=> beta-D-Fructose 6-phosphate (R02740, EC 5.3.1.9). Catalysed by glucose-6-phosphate isomerase: DWB92_09220.
- alpha-D-Glucose 6-phosphate <=> D-Fructose 6-phosphate (R13199, EC 5.3.1.9). Catalysed by glucose-6-phosphate isomerase: DWB92_09220.
- D-Mannose => D-Mannose 6-phosphate. Protein N(pi)-phospho-L-histidine + D-Mannose <=> Protein histidine + D-Mannose 6-phosphate (R02630, EC 2.7.1.191). Catalysed by mannose PTS system EIIA component: DWB92_00535; mannose PTS system EIIC component: DWB92_00525; mannose PTS system EIID component: DWB92_00530.
- D-Fructose => D-Fructose 6-phosphate. ATP + D-Fructose <=> ADP + D-Fructose 6-phosphate (R00760, EC 2.7.1.4). Catalysed by fructokinase: DWB92_11775.
- D-Glucose => alpha-D-Glucose 6-phosphate. Protein N(pi)-phospho-L-histidine + D-Glucose <=> Protein histidine + alpha-D-Glucose 6-phosphate (R02738, EC 2.7.1.199). Catalysed by sugar PTS system EIIA component: DWB92_06880; glucose PTS system EIICBA or EIICB component: DWB92_07090.

## Modules complete in this genome
- UDP-Glc biosynthesis, Glc => UDP-Glc (M00549)
- UDP-GlcNAc biosynthesis, prokaryotes, Fru-6P => UDP-GlcNAc (M00909)
- UDP-MurNAc biosynthesis, Fru-6P => UDP-MurNAc (M00995)
